DUMP biosynthesis in Chitinophaga barathri

Class: Pyrimidine metabolism. Proteins placed by automatic annotation (unreviewed entries).

Sub-pathway: dUMP from dCTP (dUTP route)
Step 2 of 2: dUTP diphosphatase (EC 3.6.1.23). Genes: dut (EG028_20720, A0A3N4MI04)
  dUTP + H2O = dUMP + diphosphate + H(+) [RHEA:10248]
